# Coenzyme metabolism > pyridoxalphosphate biosynthesis

Organism: Lupinus albus
Source: MapMan bin assignment (PLAZA 5.0)

Coenzyme metabolism > pyridoxalphosphate biosynthesis > pyridoxal 5'-phosphate synthase complex (6):
- Lalb_Chr03g0043331
- Lalb_Chr19g0124481
- Lalb_Chr01g0012931
- Lalb_Chr20g0117581
- Lalb_Chr15g0086471
- Lalb_Chr18g0054921

Coenzyme metabolism > pyridoxalphosphate biosynthesis > salvage biosynthetic pathway (1):
- Lalb_Chr18g0053271

Identifier: 7.7
Parent bin: Coenzyme metabolism
Child terms with annotated genes: Coenzyme metabolism > pyridoxalphosphate biosynthesis > pyridoxal 5'-phosphate synthase complex (6); Coenzyme metabolism > pyridoxalphosphate biosynthesis > salvage biosynthetic pathway (1)
